Organism: Glycine max
Source: MapMan bin assignment (MapMan store resource 533)

6-dehydrogenase (10):
- glyma.14g115200
- LOC100820448 (UDP-glucose 6-dehydrogenase 4-like)
- glyma.20g026400
- LOC100781197 (UDP-glucose 6-dehydrogenase 1)
- LOC100803962 (UDP-glucose 6-dehydrogenase 1)
- LOC100802280 (UDP-glucose 6-dehydrogenase 1)
- UGD1 (UDP-glucose dehydrogenase)
- LOC100799142 (UDP-glucose 6-dehydrogenase 4)
- LOC100810907 (UDP-glucose 6-dehydrogenase 1)
- LOC100794368 (UDP-glucose 6-dehydrogenase 1)

Myo-inositol oxidation pathway (9):
glyma.08g101300 LOC100777649 LOC100788665 LOC100791726 LOC100793412 LOC100793599 LOC100794523 LOC100809388 USP1

MapMan bin: Carbohydrate metabolism > nucleotide sugar biosynthesis > UDP-D-glucuronic acid biosynthesis
Identifier: 3.13.3
Parent bin: Carbohydrate metabolism > nucleotide sugar biosynthesis
Child terms with annotated genes: Carbohydrate metabolism > nucleotide sugar biosynthesis > UDP-D-glucuronic acid biosynthesis > UDP-D-glucose 6-dehydrogenase (10); Carbohydrate metabolism > nucleotide sugar biosynthesis > UDP-D-glucuronic acid biosynthesis > myo-inositol oxidation pathway (MIOP) (9)
